Aminoacyl-tRNA synthetases in Candidatus Peribacteria bacterium

Genome GCA_023038255.1 (Other_Bacteria); 21 of 26 orthologous groups present.

- AlaS, Alanyl-tRNA synthetase (COG0013; EC 6.1.1.7): K8942_01715 (UPA22910.1, 620 aa)
  tRNA(Ala) + L-alanine + ATP = L-alanyl-tRNA(Ala) + AMP + diphosphate
- ArgS, Arginyl-tRNA synthetase (COG0018; EC 6.1.1.19): K8942_04120 (UPA22216.1, 567 aa)
  tRNA(Arg) + L-arginine + ATP = L-arginyl-tRNA(Arg) + AMP + diphosphate
- AspS, Aspartyl-tRNA synthetase (COG0173; EC 6.1.1.12): K8942_00015 (UPA22590.1, 586 aa)
  tRNA(Asp) + L-aspartate + ATP = L-aspartyl-tRNA(Asp) + AMP + diphosphate
- CysS, Cysteinyl-tRNA synthetase (COG0215; EC 6.1.1.16): K8942_00805 (UPA22737.1, 490 aa)
  tRNA(Cys) + L-cysteine + ATP = L-cysteinyl-tRNA(Cys) + AMP + diphosphate
- GatA, Asp-tRNAAsn/Glu-tRNAGln amidotransferase A subunit or related amidase (COG0154; EC 6.3.5.7): K8942_00760 (UPA22728.1, 484 aa)
  L-glutamyl-tRNA(Gln) + L-glutamine + ATP + H2O = L-glutaminyl-tRNA(Gln) + L-glutamate + ADP + phosphate + H(+)
- GatB, Asp-tRNAAsn/Glu-tRNAGln amidotransferase B subunit (COG0064): K8942_05245 (UPA22425.1, 481 aa)
- GatC, Asp-tRNAAsn/Glu-tRNAGln amidotransferase C subunit (COG0721): K8942_00765 (UPA22729.1, 98 aa)
- GRS1, Glycyl-tRNA synthetase (COG0423; EC 6.1.1.14): K8942_02500 (UPA23061.1, 466 aa)
  tRNA(Gly) + glycine + ATP = glycyl-tRNA(Gly) + AMP + diphosphate
- HisS, Histidyl-tRNA synthetase (COG0124; EC 6.1.1.21): K8942_02555 (UPA23072.1, 449 aa)
  tRNA(His) + L-histidine + ATP = L-histidyl-tRNA(His) + AMP + diphosphate + H(+)
- IleS, Isoleucyl-tRNA synthetase (COG0060; EC 6.1.1.5): K8942_01905 (UPA22947.1, 1431 aa)
  tRNA(Ile) + L-isoleucine + ATP = L-isoleucyl-tRNA(Ile) + AMP + diphosphate
- LeuS, Leucyl-tRNA synthetase (COG0495; EC 6.1.1.4): K8942_02650 (UPA23089.1, 803 aa)
  tRNA(Leu) + L-leucine + ATP = L-leucyl-tRNA(Leu) + AMP + diphosphate
- LysU, Lysyl-tRNA synthetase (class II) (COG1190; EC 6.1.1.6): K8942_00980 (UPA22770.1, 718 aa)
  tRNA(Lys) + L-lysine + ATP = L-lysyl-tRNA(Lys) + AMP + diphosphate
- MetG, Methionyl-tRNA synthetase (COG0143; EC 6.1.1.10): K8942_04160 (UPA22222.1, 512 aa)
  tRNA(Met) + L-methionine + ATP = L-methionyl-tRNA(Met) + AMP + diphosphate
- PheS, Phenylalanyl-tRNA synthetase alpha subunit (COG0016; EC 6.1.1.20): K8942_02115 (UPA22987.1, 336 aa)
  tRNA(Phe) + L-phenylalanine + ATP = L-phenylalanyl-tRNA(Phe) + AMP + diphosphate + H(+)
- PheT, Phenylalanyl-tRNA synthetase beta subunit (COG0072; EC 6.1.1.20): K8942_05775 (UPA22525.1, 793 aa)
  tRNA(Phe) + L-phenylalanine + ATP = L-phenylalanyl-tRNA(Phe) + AMP + diphosphate + H(+)
- ProS, Prolyl-tRNA synthetase (COG0442; EC 6.1.1.15): K8942_05020 (UPA22381.1, 423 aa)
  tRNA(Pro) + L-proline + ATP = L-prolyl-tRNA(Pro) + AMP + diphosphate
- SerS, Seryl-tRNA synthetase (COG0172; EC 6.1.1.11): K8942_00465 (UPA22674.1, 433 aa)
  (1) tRNA(Ser) + L-serine + ATP = L-seryl-tRNA(Ser) + AMP + diphosphate + H(+). (2) tRNA(Sec) + L-serine + ATP = L-seryl-tRNA(Sec) + AMP + diphosphate + H(+)
- TrpS, Tryptophanyl-tRNA synthetase (COG0180; EC 6.1.1.2): K8942_04500 (UPA22283.1, 320 aa)
  tRNA(Trp) + L-tryptophan + ATP = L-tryptophyl-tRNA(Trp) + AMP + diphosphate + H(+)
- TyrS, Tyrosyl-tRNA synthetase (COG0162; EC 6.1.1.1): K8942_03340 (UPA22074.1, 386 aa)
  tRNA(Tyr) + L-tyrosine + ATP = L-tyrosyl-tRNA(Tyr) + AMP + diphosphate + H(+)
- ThrS, Threonyl-tRNA synthetase (COG0441; EC 6.1.1.3): K8942_03830 (UPA22165.1, 600 aa)
  tRNA(Thr) + L-threonine + ATP = L-threonyl-tRNA(Thr) + AMP + diphosphate + H(+)
- ValS, Valyl-tRNA synthetase (COG0525; EC 6.1.1.9): K8942_04785 (UPA23149.1, 870 aa)
  tRNA(Val) + L-valine + ATP = L-valyl-tRNA(Val) + AMP + diphosphate
Not found in this genome: AsnS (COG0017), GlyS (COG0751), GlyQ (COG0752), LysS (COG1384), SepRS (COG2024)
